beta-Alanine metabolism - Limihaloglobus sulfuriphilus
KEGG pathway pbas00410
Organism: Limihaloglobus sulfuriphilus (Prokaryotes > Bacteria > Planctomycetota > Limihaloglobus)
Derived from the reference map by orthology, which does not show that the pathway is active here.
Only part of this genome's gene assignments is listed here.
Class: Metabolism > Metabolism of other amino acids

Reactions:
* beta-Alanine <=> 3-Oxopropanoate. beta-Alanine + 2-Oxoglutarate <=> 3-Oxopropanoate + L-Glutamate (R00908, EC 2.6.1.19). Catalysed by 4-aminobutyrate aminotransferase / (S)-3-amino-2-methylpropionate transaminase / 5-aminovalerate transaminase: gabT (SMSP2_02762).
* beta-Alanine => Pantothenate. ATP + (R)-Pantoate + beta-Alanine <=> AMP + Diphosphate + Pantothenate (R02473, EC 6.3.2.1). Catalysed by pantoate--beta-alanine ligase: panC (SMSP2_00743).
* L-Aspartate => beta-Alanine. L-Aspartate <=> beta-Alanine + CO2 (R00489, EC 4.1.1.11). Catalysed by aspartate 1-decarboxylase: panD (SMSP2_01146).
